A KEGG organism pathway
Organism: Bacillus atrophaeus (Prokaryotes > Bacteria > Bacilli > Bacillus)
Projected from a reference pathway through KEGG orthologs, so not all of it need apply to this organism.

## Interactions and regulation (reference wiring, genes placed by orthology)
  BATR1942_19650 [oxa]/BATR1942_00355 [oxa] inhibits beta-Lactam antibiotics.
  beta-Lactam antibiotics inhibits BATR1942_09020 [mrcA], BATR1942_02680 [pbp2A] and BATR1942_15315 [abcA].
  beta-Lactam antibiotics indirectly activates BATR1942_03350 [oppA] group (BATR1942_03350 [oppA], BATR1942_03355 [oppB], BATR1942_03360 [oppC], BATR1942_03365 [oppD], BATR1942_03370 [oppF]).
  BATR1942_03350 [oppA] group indirectly activates BATR1942_19470 [nagZ].
  BATR1942_06710 [penP] inhibits beta-Lactam antibiotics.
  BATR1942_06815 [bla2] inhibits beta-Lactam antibiotics.

## Genes
  BATR1942_19470: putative beta-hexosaminidase, putative lipoprotein [K01207; EC 3.2.1.52]
  BATR1942_03350: oligopeptide ABC transporter (binding lipoprotein) [K15580]
  BATR1942_03355: hypothetical protein [K15581]
  BATR1942_03360: oligopeptide ABC transporter permease [K15582]
  BATR1942_03365: oligopeptide ABC transporter ATP-binding protein [K15583]
  BATR1942_03370: oligopeptide ABC transporter ATP-binding protein [K10823]
  BATR1942_06710: beta-lactamase precursor [K17836; EC 3.5.2.6]
  BATR1942_15315: efflux transporter (ATP-binding and permease protein) [K18104; EC 7.6.2.2]
  BATR1942_09020: peptidoglycan glycosyltransferase (penicillin-binding proteins 1A and 1B) [K05366; EC 2.4.99.28, 3.4.16.4]
  BATR1942_02680: penicillin-binding protein 1 [K12555; EC 2.4.99.28, 3.4.16.4]
  BATR1942_06815: Beta-lactamase [K17837; EC 3.5.2.6]
  BATR1942_19650: beta-lactamase [K17838; EC 3.5.2.6]
  BATR1942_00355: beta-lactamase [K17838; EC 3.5.2.6]

This pathway is beta-Lactam resistance - Bacillus atrophaeus.
KEGG pathway bae01501
Class: Human Diseases > Drug resistance: antimicrobial

The beta-lactam antibiotics are the most widely used group of antibiotics, which exert their effect by interfering with the structural crosslinking of peptidoglycans in bacterial cell walls. Over the past decades, a rapid increase in the number of beta-lactam-resistant clinical isolates is observed. Bacterial resistance to beta-lactam antibiotics can be achieved by any of the following strategies: producing inactivating enzymes called beta-lactamases, altering the beta-lactam targets of penicillin-binding proteins (PBPs), reducing transport of beta-lactams into the periplasmic space via changes in porins, and using the mechanisms for exclusion of beta-lactams by way of efflux pumps. Resistance may result from intrinsic properties of organisms, through gene mutations, and through plasmid- and transposon-specified genes.
